Arginine and proline metabolism - Mucilaginibacter ginkgonis
KEGG pathway mgik00330
Organism: Mucilaginibacter ginkgonis (Prokaryotes > Bacteria > Bacteroidota > Mucilaginibacter)
Derived from the reference map by orthology, which does not show that the pathway is active here.
Class: Metabolism > Amino acid metabolism

## Proline degradation, proline => glutamate (module M00970, complete in this genome)
(1) L-Proline => (S)-1-Pyrroline-5-carboxylate. L-Proline + Quinone <=> (S)-1-Pyrroline-5-carboxylate + Hydroquinone (R01253, EC 1.5.5.2). Catalysed by proline dehydrogenase: GO620_008210.
(2) (S)-1-Pyrroline-5-carboxylate <=> L-Glutamate 5-semialdehyde. L-Glutamate 5-semialdehyde <=> (S)-1-Pyrroline-5-carboxylate + H2O (R03314). Non-enzymatic.
(3) L-Glutamate 5-semialdehyde => L-Glutamate. L-Glutamate 5-semialdehyde + NADP+ + H2O <=> L-Glutamate + NADPH + H+ (R13148, EC 1.2.1.88). Catalysed by 1-pyrroline-5-carboxylate dehydrogenase: pruA (GO620_003375).

## Proline metabolism (module M00972, partly present)
(1) L-Ornithine <=> L-Glutamate 5-semialdehyde. Reaction R00667. No gene is listed for this step.
(2) L-Glutamate 5-semialdehyde <=> (S)-1-Pyrroline-5-carboxylate. L-Glutamate 5-semialdehyde <=> (S)-1-Pyrroline-5-carboxylate + H2O (R03314). Non-enzymatic.
(3) (S)-1-Pyrroline-5-carboxylate <=> L-Proline. L-Proline + NAD+ <=> (S)-1-Pyrroline-5-carboxylate + NADH + H+ (R01248, EC 1.5.1.2). Catalysed by pyrroline-5-carboxylate reductase: proC (GO620_006815). Alternatively: L-Proline + NADP+ <=> (S)-1-Pyrroline-5-carboxylate + NADPH + H+ (R01251, EC 1.5.1.2). Catalysed by pyrroline-5-carboxylate reductase: proC.
(4) L-Proline => (S)-1-Pyrroline-5-carboxylate. Reaction R01253 (GO620_008210), as in step 1 of module M00970.

## Further reactions
- L-Arginine => Agmatine. L-Arginine <=> Agmatine + CO2 (R00566, EC 4.1.1.19). Catalysed by arginine decarboxylase: GO620_007350.
- 4-Guanidinobutanamide => 4-Guanidinobutanoate. 4-Guanidinobutanamide + H2O <=> 4-Guanidinobutanoate + Ammonia (R03180, EC 3.5.1.4). Catalysed by amidase: GO620_004100.
- Agmatine => N-Carbamoylputrescine. Agmatine + H2O <=> N-Carbamoylputrescine + Ammonia (R01416, EC 3.5.3.12). Catalysed by agmatine deiminase: GO620_017105.
- N-Carbamoylputrescine => Putrescine. N-Carbamoylputrescine + H2O <=> Putrescine + CO2 + Ammonia (R01152, EC 3.5.1.53). Catalysed by N-carbamoylputrescine amidase: GO620_017100.
- Creatinine <=> Creatine. Creatinine + H2O <=> Creatine (R01884, EC 3.5.2.10). Catalysed by creatinine amidohydrolase: GO620_006240.
- L-Glutamate 5-semialdehyde => L-Glutamate. L-Glutamate 5-semialdehyde + NAD+ + H2O <=> L-Glutamate + NADH + H+ (R00245, EC 1.2.1.88). Catalysed by 1-pyrroline-5-carboxylate dehydrogenase: pruA.
- (S)-1-Pyrroline-5-carboxylate => L-Glutamate. (S)-1-Pyrroline-5-carboxylate + NAD+ + 2 H2O <=> L-Glutamate + NADH + H+ (R00707, EC 1.2.1.88). Catalysed by 1-pyrroline-5-carboxylate dehydrogenase: pruA.
- L-1-Pyrroline-3-hydroxy-5-carboxylate => Hydroxyproline. Hydroxyproline + NAD+ <=> L-1-Pyrroline-3-hydroxy-5-carboxylate + NADH + H+ (R03291, EC 1.5.1.2). Catalysed by pyrroline-5-carboxylate reductase: proC.
- L-1-Pyrroline-3-hydroxy-5-carboxylate => Hydroxyproline. Hydroxyproline + NADP+ <=> L-1-Pyrroline-3-hydroxy-5-carboxylate + NADPH + H+ (R03293, EC 1.5.1.2). Catalysed by pyrroline-5-carboxylate reductase: proC.
- L-4-Hydroxyglutamate semialdehyde => L-erythro-4-Hydroxyglutamate. L-erythro-4-Hydroxyglutamate + NADH + H+ <=> L-4-Hydroxyglutamate semialdehyde + NAD+ + H2O (R05051, EC 1.2.1.88). Catalysed by 1-pyrroline-5-carboxylate dehydrogenase: pruA.
- L-erythro-4-Hydroxyglutamate => (4R)-4-Hydroxy-2-oxoglutarate. L-erythro-4-Hydroxyglutamate + 2-Oxoglutarate <=> (4R)-4-Hydroxy-2-oxoglutarate + L-Glutamate (R05052, EC 2.6.1.1). Catalysed by aspartate aminotransferase: GO620_003250, GO620_007595, GO620_015060.
- L-1-Pyrroline-3-hydroxy-5-carboxylate => L-erythro-4-Hydroxyglutamate. L-1-Pyrroline-3-hydroxy-5-carboxylate + NAD+ + 2 H2O <=> L-erythro-4-Hydroxyglutamate + NADH + H+ (R04444, EC 1.2.1.88). Catalysed by 1-pyrroline-5-carboxylate dehydrogenase: pruA.
- L-1-Pyrroline-3-hydroxy-5-carboxylate => L-erythro-4-Hydroxyglutamate. L-1-Pyrroline-3-hydroxy-5-carboxylate + NADP+ + 2 H2O <=> L-erythro-4-Hydroxyglutamate + NADPH + H+ (R04445, EC 1.2.1.88). Catalysed by 1-pyrroline-5-carboxylate dehydrogenase: pruA.
- Peptide => L-Proline. Peptide + H2O <=> L-Proline + Peptide (R00135, EC 3.4.11.5). Catalysed by proline iminopeptidase: GO620_011775.

## Modules complete in this genome
- Proline degradation, proline => glutamate (M00970)
